Organism: Streptantibioticus cattleyicolor NRRL 8057 = DSM 46488. Proteins placed by automatic annotation (unreviewed entries).

Other members. Genes: SCATT_p14940 (F8JKV8), SCATT_49350 (G8X0R7)

Pathway: phytoene biosynthesis (carotenoid biosynthesis) in Streptantibioticus cattleyicolor NRRL 8057 = DSM 46488.
